SCARF2
Organism: Homo sapiens
Evidence: text mining, prediction, high-throughput screens or automatic expansion of pathway diagrams; not curated as such by hand
Identifier: Q96GP6
Protein name: Scavenger receptor class F member 2

Text-mined or predicted regulation:
Transcription factors without a cited paper, each regulates transcription of SCARF2: CEBPA, CTCF, ETS1, FOS [PAZAR, DoRothEA confidence D]; CTCFL, KLF13, MBD2, NEUROD1, SETDB1, THAP1, ZBTB7A [ReMap, DoRothEA confidence D]; ZNF263 [ENCODE-proximal, PAZAR, DoRothEA confidence D]